Pathway: Teichoic acid biosynthesis - Rhizobium binxianense
KEGG pathway rbin00552
Organism: Rhizobium binxianense (Prokaryotes > Bacteria > Alphaproteobacteria > Rhizobium)
Genes are placed on KEGG's reference pathway by orthology. The organism may not use every step.
Class: Metabolism > Glycan biosynthesis and metabolism

Teichoic acids (TAs) are a class of cell surface glycopolymers found in the cell wall of Gram-positive bacteria. They are anionic polymers consisting of glycerol phosphate (GroP) or ribitol phosphate (RboP) repeat units linked by phosphodiester bonds. There are two types of teichoic acids: wall teichoic acid (WTA), which is attached to peptidoglycan by a disaccharide linkage unit, and lipoteichoic acid (LTA), which is attached to the plasma membrane by the Glc-DAG anchor. The repat units of both WTA and LTA may further be modified by glycosyl residues and/or D-alanine esters, generating structural variations.

## Reactions
* di-trans,poly-cis-Undecaprenyl diphosphate => di-trans,poly-cis-Undecaprenyl phosphate. di-trans,poly-cis-Undecaprenyl diphosphate + H2O <=> di-trans,poly-cis-Undecaprenyl phosphate + Orthophosphate (R05627, EC 3.6.1.27). Catalysed by undecaprenyl-diphosphatase: PO860_21940.
* UDP-N-acetyl-alpha-D-glucosamine => UDP-2-acetamido-4-dehydro-2,6-dideoxyglucose. UDP-N-acetyl-alpha-D-glucosamine <=> UDP-2-acetamido-4-dehydro-2,6-dideoxyglucose + H2O (R10266, EC 4.2.1.135). Catalysed by UDP-N-acetylglucosamine 4,6-dehydratase: PO860_02045.
